DTTP biosynthesis in Phocaeicola dorei CL02T12C06

Class: Pyrimidine metabolism. Proteins placed by automatic annotation (unreviewed entries).

Member: thymidylate synthase (EC 2.1.1.45). Genes: thyA (HMPREF1064_04910, I8VGL4)
  dUMP + (6R)-5,10-methylene-5,6,7,8-tetrahydrofolate = 7,8-dihydrofolate + dTMP [RHEA:12104]
